# Protein biosynthesis > ribosome biogenesis > large ribosomal subunit (LSU) > LSU proteome > component RPL8

Organism: Secale cereale
Source: MapMan bin assignment (PLAZA 5.0)

Genes assigned to this bin (4):
- GWHGASIY006022
- GWHGASIY024828
- GWHGASIY030285
- GWHGASIY037385

Identifier: 17.1.2.1.7
Parent bin: Protein biosynthesis > ribosome biogenesis > large ribosomal subunit (LSU) > LSU proteome
